# Cell cycle organisation > mitosis and meiosis > chromosome segregation > kinetochore proteins > kinetochore assembly protein (CENP-C)

Organism: Petunia axillaris
Source: MapMan bin assignment (PLAZA 5.0)

Genes assigned to this bin (1):
- Peaxi162Scf00015g00247

Identifier: 13.3.2.3.1
Parent bin: Cell cycle organisation > mitosis and meiosis > chromosome segregation > kinetochore proteins
